Pathway: One carbon pool by folate - Muntiacus reevesi (Reeves' muntjac)
KEGG pathway mree00670
Organism: Muntiacus reevesi (Reeves' muntjac) (Eukaryotes > Animals > Mammals > Artiodactyla)
Derived from the reference map by orthology, which does not show that the pathway is active here.
Class: Metabolism > Metabolism of cofactors and vitamins

C1-unit interconversion, eukaryotes (module M00141, complete in this genome)
Step 1: Tetrahydrofolate <=> 5,10-Methylenetetrahydrofolate. 5,10-Methylenetetrahydrofolate + Glycine + H2O <=> Tetrahydrofolate + L-Serine (R00945, EC 2.1.2.1). Catalysed by glycine hydroxymethyltransferase: SHMT1 (136149023), SHMT2 (136167299).
Step 2: 5,10-Methylenetetrahydrofolate <=> 5,10-Methenyltetrahydrofolate. 5,10-Methylenetetrahydrofolate + NADP+ <=> 5,10-Methenyltetrahydrofolate + NADPH (R01220, EC 1.5.1.5). Catalysed by methylenetetrahydrofolate dehydrogenase (NADP+) / methenyltetrahydrofolate cyclohydrolase / formyltetrahydrofolate synthetase: MTHFD1 (136172396). Alternatively: 5,10-Methylenetetrahydrofolate + NAD+ <=> 5,10-Methenyltetrahydrofolate + NADH (R01218, EC 1.5.1.15). Catalysed by methylenetetrahydrofolate dehydrogenase(NAD+) / 5,10-methenyltetrahydrofolate cyclohydrolase: 136145905, MTHFD2L (136152899), MTHFD2 (136164520), 136166984.
Step 3: 5,10-Methenyltetrahydrofolate <=> 10-Formyltetrahydrofolate. 5,10-Methenyltetrahydrofolate + H2O <=> 10-Formyltetrahydrofolate + H+ (R01655, EC 3.5.4.9). Catalysed by methylenetetrahydrofolate dehydrogenase (NADP+) / methenyltetrahydrofolate cyclohydrolase / formyltetrahydrofolate synthetase: MTHFD1; methylenetetrahydrofolate dehydrogenase(NAD+) / 5,10-methenyltetrahydrofolate cyclohydrolase: 136145905, MTHFD2L, MTHFD2, 136166984.
Step 4: 10-Formyltetrahydrofolate <=> Tetrahydrofolate. Tetrahydrofolate + Formate + ATP <=> ADP + Orthophosphate + 10-Formyltetrahydrofolate (R00943, EC 6.3.4.3). Catalysed by methylenetetrahydrofolate dehydrogenase (NADP+) / methenyltetrahydrofolate cyclohydrolase / formyltetrahydrofolate synthetase: MTHFD1; monofunctional C1-tetrahydrofolate synthase, mitochondrial: MTHFD1L (136165138).

Methionine degradation (module M00035, complete in this genome)
Step 1: L-Methionine => S-Adenosyl-L-methionine. Orthophosphate + Diphosphate + S-Adenosyl-L-methionine <=> ATP + L-Methionine + H2O (R00177, EC 2.5.1.6). Catalysed by S-adenosylmethionine synthetase: MAT2B (136156349), MAT1A (136158138), MAT2A (136164320).
Step 2: S-Adenosyl-L-methionine => S-Adenosyl-L-homocysteine. S-Adenosyl-L-methionine + DNA cytosine <=> S-Adenosyl-L-homocysteine + 5-Methylcytosine in DNA (R04858, EC 2.1.1.37). Catalysed by DNA (cytosine-5)-methyltransferase 1: DNMT1 (136155717); DNA (cytosine-5)-methyltransferase 3: DNMT3A (136163886).
Step 3: S-Adenosyl-L-homocysteine => L-Homocysteine. S-Adenosyl-L-homocysteine + H2O <=> Adenosine + L-Homocysteine (R00192, EC 3.13.2.1). Catalysed by adenosylhomocysteinase: AHCYL1 (136147884), AHCY (136159524), AHCYL2 (136170514).
Step 4: L-Serine + L-Homocysteine => L-Cystathionine. L-Serine + L-Homocysteine <=> L-Cystathionine + H2O (R01290, EC 4.2.1.22). Catalysed by cystathionine beta-synthase: CBS (136173443).

Betaine biosynthesis, choline => betaine (module M00555, complete in this genome)
Step 1: Choline => Betaine aldehyde. Choline + Acceptor <=> Betaine aldehyde + Reduced acceptor (R01025, EC 1.1.99.1). Catalysed by choline dehydrogenase: CHDH (136166741).
Step 2: Betaine aldehyde => Betaine. Betaine aldehyde + NAD+ + H2O <=> Betaine + NADH + 2 H+ (R02565, EC 1.2.1.8). Catalysed by aldehyde dehydrogenase family 7 member A1: ALDH7A1 (136155946). Alternatively: Betaine aldehyde + NADP+ + H2O <=> Betaine + NADPH + 2 H+ (R02566, EC 1.2.1.8). Catalysed by aldehyde dehydrogenase family 7 member A1: ALDH7A1.

Betaine metabolism, animals, betaine => glycine (module M00974, complete in this genome)
Step 1: Betaine => N,N-Dimethylglycine. Betaine + L-Homocysteine <=> N,N-Dimethylglycine + L-Methionine (R02821, EC 2.1.1.5). Catalysed by betaine-homocysteine S-methyltransferase: 136171955.
Step 2: N,N-Dimethylglycine => Sarcosine. N,N-Dimethylglycine + Tetrahydrofolate + Electron-transferring flavoprotein <=> Sarcosine + 5,10-Methylenetetrahydrofolate + Reduced electron-transferring flavoprotein (R01565, EC 1.5.8.4). Catalysed by dimethylglycine dehydrogenase: DMGDH (136172485).
Step 3: Sarcosine => Glycine. Sarcosine + Tetrahydrofolate + Electron-transferring flavoprotein <=> Glycine + 5,10-Methylenetetrahydrofolate + Reduced electron-transferring flavoprotein (R00611, EC 1.5.8.3). Catalysed by sarcosine dehydrogenase: SARDH (136163626).

Further reactions
- L-Cystathionine => L-Cysteine. L-Cystathionine + H2O <=> L-Cysteine + Ammonia + 2-Oxobutanoate (R01001, EC 4.4.1.1). Catalysed by cystathionine gamma-lyase: CTH (136150275).
- 5-Methyltetrahydrofolate <=> Tetrahydrofolate. 5-Methyltetrahydrofolate + L-Homocysteine <=> Tetrahydrofolate + L-Methionine (R00946, EC 2.1.1.13). Catalysed by 5-methyltetrahydrofolate--homocysteine methyltransferase: MTR (136159723).
- Tetrahydrofolate <=> 5,10-Methylenetetrahydrofolate. [Protein]-S8-aminomethyldihydrolipoyllysine + Tetrahydrofolate <=> Dihydrolipoylprotein + 5,10-Methylenetetrahydrofolate + Ammonia (R04125, EC 2.1.2.10). Catalysed by glycine cleavage system T protein (aminomethyltransferase): AMT (136166829).
- 5,10-Methylenetetrahydrofolate => 5-Methyltetrahydrofolate. 5-Methyltetrahydrofolate + NADP+ <=> 5,10-Methylenetetrahydrofolate + NADPH + H+ (R01224, EC 1.5.1.53). Catalysed by methylenetetrahydrofolate reductase (NADPH): MTHFR (136168371).
- 5,10-Methylenetetrahydrofolate <=> Dihydrofolate. dUMP + 5,10-Methylenetetrahydrofolate <=> Dihydrofolate + dTMP (R02101, EC 2.1.1.45). Catalysed by thymidylate synthase: 136150723, TYMS (136166369).
- Dihydrofolate <=> Tetrahydrofolate. Tetrahydrofolate + NAD+ <=> Dihydrofolate + NADH + H+ (R00936, EC 1.5.1.3). Catalysed by dihydrofolate reductase: DHFR (136156362).
- Dihydrofolate <=> Tetrahydrofolate. Tetrahydrofolate + NADP+ <=> Dihydrofolate + NADPH + H+ (R00939, EC 1.5.1.3). Catalysed by dihydrofolate reductase: DHFR.
- 5,10-Methenyltetrahydrofolate => Folinic acid. Folinic acid <=> 5,10-Methenyltetrahydrofolate + H2O (R02300, EC 2.1.2.10). Catalysed by glycine cleavage system T protein (aminomethyltransferase): AMT.
- Folinic acid => 5,10-Methenyltetrahydrofolate. ATP + Folinic acid + H+ <=> ADP + Orthophosphate + 5,10-Methenyltetrahydrofolate (R02301, EC 6.3.3.2). Catalysed by 5-formyltetrahydrofolate cyclo-ligase: MTHFS (136147125).
- 5,10-Methenyltetrahydrofolate <=> 5-Formiminotetrahydrofolate. 5-Formiminotetrahydrofolate + H+ <=> 5,10-Methenyltetrahydrofolate + Ammonia (R02302, EC 4.3.1.4). Catalysed by glutamate formiminotransferase / formiminotetrahydrofolate cyclodeaminase: FTCD (136173793).
- 5-Formiminotetrahydrofolate <=> Tetrahydrofolate. 5-Formiminotetrahydrofolate + L-Glutamate <=> Tetrahydrofolate + N-Formimino-L-glutamate (R02287, EC 2.1.2.5). Catalysed by glutamate formiminotransferase / formiminotetrahydrofolate cyclodeaminase: FTCD.
- 5,10-Methenyltetrahydrofolate => Tetrahydrofolate. 5'-Phosphoribosylglycinamide + 5,10-Methenyltetrahydrofolate + H2O <=> 5'-Phosphoribosyl-N-formylglycinamide + Tetrahydrofolate (R04326, EC 2.1.2.2). Catalysed by phosphoribosylamine--glycine ligase / phosphoribosylglycinamide formyltransferase / phosphoribosylformylglycinamidine cyclo-ligase: GART (136152312).
- Folinic acid => Tetrahydrofolate. Folinic acid + L-Glutamate <=> Tetrahydrofolate + N-Formyl-L-glutamate (R03189, EC 2.1.2.5). Catalysed by glutamate formiminotransferase / formiminotetrahydrofolate cyclodeaminase: FTCD.
- 10-Formyltetrahydrofolate => Tetrahydrofolate. 10-Formyltetrahydrofolate + NADP+ + H2O <=> Tetrahydrofolate + CO2 + NADPH + H+ (R00941, EC 1.5.1.6). Catalysed by formyltetrahydrofolate dehydrogenase: ALDH1L1 (136166981), ALDH1L2 (136169971).
- 10-Formyltetrahydrofolate <=> Tetrahydrofolate. 10-Formyltetrahydrofolate + 5'-Phosphoribosylglycinamide <=> Tetrahydrofolate + 5'-Phosphoribosyl-N-formylglycinamide (R04325, EC 2.1.2.2). Catalysed by phosphoribosylamine--glycine ligase / phosphoribosylglycinamide formyltransferase / phosphoribosylformylglycinamidine cyclo-ligase: GART.
- 10-Formyltetrahydrofolate <=> Tetrahydrofolate. 10-Formyltetrahydrofolate + 1-(5'-Phosphoribosyl)-5-amino-4-imidazolecarboxamide <=> Tetrahydrofolate + 1-(5'-Phosphoribosyl)-5-formamido-4-imidazolecarboxamide (R04560, EC 2.1.2.3). Catalysed by phosphoribosylaminoimidazolecarboxamide formyltransferase / IMP cyclohydrolase: ATIC (136164938).
- Glycine + S-Adenosyl-L-methionine => Sarcosine + S-Adenosyl-L-homocysteine. S-Adenosyl-L-methionine + Glycine <=> S-Adenosyl-L-homocysteine + Sarcosine (R00367, EC 2.1.1.20). Catalysed by glycine N-methyltransferase: GNMT (136151769).
- L-Homocysteine => L-Methionine. S-Methyl-L-methionine + L-Homocysteine <=> 2 L-Methionine (R11063, EC 2.1.1.10). Catalysed by homocysteine S-methyltransferase: 136172488.
- Folate => Tetrahydrofolate. Tetrahydrofolate + 2 NAD+ <=> Folate + 2 NADH + 2 H+ (R00937, EC 1.5.1.3). Catalysed by dihydrofolate reductase: DHFR.
- Folate => Tetrahydrofolate. Tetrahydrofolate + 2 NADP+ <=> Folate + 2 NADPH + 2 H+ (R00940, EC 1.5.1.3). Catalysed by dihydrofolate reductase: DHFR.
- Folate <=> Dihydrofolate. Dihydrofolate + NAD+ <=> Folate + NADH + H+ (R02235, EC 1.5.1.3). Catalysed by dihydrofolate reductase: DHFR.
- Folate <=> Dihydrofolate. Dihydrofolate + NADP+ <=> Folate + NADPH + H+ (R02236, EC 1.5.1.3). Catalysed by dihydrofolate reductase: DHFR.

Other genes on the map
- GLDC (136148542): glycine cleavage system P protein (glycine dehydrogenase) [K00281; EC 1.4.4.2]
- 136164576: dihydrolipoyl dehydrogenase, mitochondrial-like [K00382; EC 1.8.1.4]
- DLD (136170689): (RefSeq) dihydrolipoyl dehydrogenase, mitochondrial [K00382; EC 1.8.1.4]

Modules complete in this genome
- Methionine degradation (M00035)
- C1-unit interconversion, eukaryotes (M00141)
- Cysteine biosynthesis, homocysteine + serine => cysteine (M00338)
- Betaine biosynthesis, choline => betaine (M00555)
- Glycine cleavage system (M00621)
- Betaine metabolism, animals, betaine => glycine (M00974)
